# RNA biosynthesis > organelle machinery > transcriptional regulation

Organism: Glycine max
Source: MapMan bin assignment (PLAZA 5.0)

RNA biosynthesis > organelle machinery > transcriptional regulation > basal transcription factor (Sigma) (15):
Glyma.04G238200, Glyma.14G145200, LOC100306289, LOC100778636, LOC100782822, LOC100788815, LOC100793539, LOC100794548, LOC100796580, LOC100801884, LOC100802522, LOC100811515, LOC100815699, LOC106799192, SIG5B

RNA biosynthesis > organelle machinery > transcriptional regulation > transcription factor (mTERF) (57):
Glyma.01G049900, Glyma.05G239200, Glyma.06G230200, Glyma.08G305300, Glyma.09G171700, Glyma.09G171766, Glyma.11G117700, Glyma.11G117751, Glyma.13G216701, Glyma.18G112600, LOC100775277, LOC100775533, LOC100777030, LOC100778090, LOC100781900, LOC100783135, LOC100785219, LOC100785223, LOC100786128, LOC100786641, LOC100788221, LOC100788793, LOC100788877, LOC100792944, LOC100793256,
LOC100794678, LOC100797265, LOC100799629, LOC100799904, LOC100800581, LOC100801948, LOC100802127, LOC100803162, LOC100804440, LOC100806386, LOC100806920, LOC100807690, LOC100809590, LOC100809638, LOC100812245, LOC100812333, LOC100813396, LOC100813633, LOC100816929, LOC102660933, LOC102661687, LOC102661928, LOC102663105, LOC102663414, LOC102666622,
LOC102666739, LOC102666855, LOC102667698, LOC102670177, LOC106796317, LOC106799612, LOC121172859

Identifier: 15.6.2
Parent bin: RNA biosynthesis > organelle machinery
Child terms with annotated genes: RNA biosynthesis > organelle machinery > transcriptional regulation > basal transcription factor (Sigma) (15); RNA biosynthesis > organelle machinery > transcriptional regulation > transcription factor (mTERF) (57)
